Pathway: D-Amino acid metabolism - Corynebacterium coyleae
KEGG pathway ccoy00470
Organism: Corynebacterium coyleae (Prokaryotes > Bacteria > Actinomycetota > Corynebacterium)
Genes are placed on KEGG's reference pathway by orthology. The organism may not use every step.
Class: Metabolism > Metabolism of other amino acids

[Reactions]
  L-Alanine <=> D-Alanine (R00401, EC 5.1.1.1). Catalysed by alanine racemase: alr (CCOY_02250).
  D-Alanine => D-Alanyl-D-alanine. ATP + 2 D-Alanine <=> ADP + Orthophosphate + D-Alanyl-D-alanine (R01150, EC 6.3.2.4). Catalysed by D-alanine-D-alanine ligase: ddl (CCOY_05840).
  D-Glutamine => D-Glutamate. D-Glutamine + H2O <=> D-Glutamate + Ammonia (R01579, EC 3.5.1.2). Catalysed by phosphoribosylformylglycinamidine synthase subunit PurQ / glutaminase: purQ (CCOY_10055).
  D-Glutamate => UDP-N-acetylmuramoyl-L-alanyl-D-glutamate. ATP + UDP-N-acetylmuramoyl-L-alanine + D-Glutamate <=> ADP + Orthophosphate + UDP-N-acetylmuramoyl-L-alanyl-D-glutamate (R02783, EC 6.3.2.9). Catalysed by UDP-N-acetylmuramoylalanine--D-glutamate ligase: murD (CCOY_08215).
  L-Glutamate <=> D-Glutamate (R00260, EC 5.1.1.3). Catalysed by glutamate racemase: murI (CCOY_09705).
  D-Phenylalanine => Phenylpyruvate. D-Phenylalanine + H2O + Quinone <=> Phenylpyruvate + Ammonia + Hydroquinone (R01374, EC 1.4.5.1). Catalysed by D-amino-acid dehydrogenase: dadA (CCOY_07305).
  LL-2,6-Diaminoheptanedioate <=> meso-2,6-Diaminoheptanedioate (R02735, EC 5.1.1.7). Catalysed by diaminopimelate epimerase: dapF (CCOY_07405).
  meso-2,6-Diaminoheptanedioate => L-Lysine. meso-2,6-Diaminoheptanedioate <=> L-Lysine + CO2 (R00451, EC 4.1.1.20). Catalysed by diaminopimelate decarboxylase: lysA (CCOY_05335).
